Cell wall biosynthesis in Paeniclostridium sordellii W2967
Subsystem of AGORA2 Paeniclostridium sordellii W2967, a genome-scale metabolic model of Paeniclostridium sordellii W2967, version 2.01. It holds 37 reactions and 22 genes.
Reactions are grouped by the subsystem they have in other AGORA2 strains.

reaction | equation | compartment | EC | gene rule | PMID
CDPGLYCGPT: CDP-glycerol polyglycerophosphate glycerophosphotransferase | N-Acetyl-beta-D-mannosaminyl-1,4-N-acetyl-D- glucosaminyldiphosphoundecaprenol + 45 CDPglycerol <=> 45 CMP + 45 H+ + Prenol-45n teichoic acid | cytoplasm | - | - | -
ALAPGPL: D-alanine-polyphosphoribitol ligase | 45 D-alanine + 45 ATP + Prenol-45n teichoic acid => 45 AMP + 45 H2O + 45 Diphosphate + Prenol-45n teichoic acid-alanine substituted | cytoplasm | - | Paeniclostridium_sordellii_W2967__.RAST.CDS.1512 and Paeniclostridium_sordellii_W2967__.RAST.CDS.1511 and Paeniclostridium_sordellii_W2967__.RAST.CDS.1514 and Paeniclostridium_sordellii_W2967__.RAST.CDS.1510 | -
TECAAE: Teichoic acid D-alanine substituted export | Peptidoglycan polymer (n-1 subunits) + Prenol-45n teichoic acid-alanine substituted <=> glycerol teichoic acid (n=45), linked, D-ala substituted + Undecaprenyl phosphate | cytoplasm | - | - | -
ACGAMT: UDP-N-acetylglucosamine:undecaprenylphosphate N-acetylglucosamine -1-phosphate transferase | UDP-N-acetyl-alpha-D-glucosamine(2-) + Undecaprenyl phosphate => UMP + Undecaprenyl diphospho N-acetyl-glucosamine | cytoplasm | 2.7.8.33 | - | -
TECA4S: Minor teichoic acid synthesis (n=30) | H2O + 30 UDP-N-acetyl-D-galactosamine(2-) + 30 UDPglucose <=> minor teichoic acid (acetylgalactosamine glucose phosphate, n=30) + 30 UDP + 30 UMP | cytoplasm | - | - | -
TEICH45: teichuronic acid n=45 unlinked GalNAc-GlcA repeated | 45 UDP-N-acetyl-D-galactosamine(2-) + 45 UDP-D-glucuronate <=> 45 H+ + teichuronic acid (GlcA + GalNac, 45 repeating unit) + 45 UDP + 45 UMP | cytoplasm | - | unknown genes and Paeniclostridium_sordellii_W2967__.RAST.CDS.1856 and unknown gene | -
PAPPT2: phospho-N-acetylmuramoyl-pentapeptide-transferase (gamma-glutamate) | UDP-N-acetylmuramoyl-L-alanyl-gamma-D-glutamyl-L-lysyl-D-alanyl-D-alanine + Undecaprenyl phosphate => Undecaprenyl-diphospho-N-acetylmuramoyl-L-alanyl-gamma-D-glutamyl-L-lysyl-D-alanyl-D-alanine + UMP | cytoplasm | 2.7.8.13 | Paeniclostridium_sordellii_W2967__.RAST.CDS.1913 | -
UAGPT2: UDP-N-acetylglucosamine-N-acetylmuramyl-(pentapeptide)pyrophosphoryl-undecaprenol N-acetylglucosamine transferase | Undecaprenyl-diphospho-N-acetylmuramoyl-L-alanyl-gamma-D-glutamyl-L-lysyl-D-alanyl-D-alanine + UDP-N-acetyl-alpha-D-glucosamine(2-) => H+ + Undecaprenyl-diphospho-N-acetylmuramoyl-(N-acetylglucosamine)-L-alanyl-gamma-D-glutamyl-L-lysyl-D-alanyl-D-alanine + UDP | cytoplasm | 2.4.1.227 | Paeniclostridium_sordellii_W2967__.RAST.CDS.1916 | -
PAPPT3: phospho-N-acetylmuramoyl-pentapeptide-transferase (meso-2,6-diaminopimelate) | Undecaprenyl phosphate + UDP-N-acetylmuramoyl-L-alanyl-D-glutamyl-meso-2,6-diaminopimeloyl-D-alanyl-D-alanine => Undecaprenyl-diphospho-N-acetylmuramoyl-L-alanyl-D-glutamyl-meso-2,6-diaminopimeloyl-D-alanyl-D-alanine + UMP | cytoplasm | 2.7.8.13 | Paeniclostridium_sordellii_W2967__.RAST.CDS.1913 | -
UAGPT3: UDP-N-acetylglucosamine-N-acetylmuramyl-(pentapeptide)pyrophosphoryl-undecaprenol N-acetylglucosamine transferase | UDP-N-acetyl-alpha-D-glucosamine(2-) + Undecaprenyl-diphospho-N-acetylmuramoyl-L-alanyl-D-glutamyl-meso-2,6-diaminopimeloyl-D-alanyl-D-alanine => H+ + Undecaprenyl-diphospho-N-acetylmuramoyl-(N-acetylglucosamine)-L-ala-D-glu-meso-2,6-diaminopimeloyl-D-ala-D-ala + UDP | cytoplasm | 2.4.1.227 | Paeniclostridium_sordellii_W2967__.RAST.CDS.1916 | -
PEPGLY: Peptidoglycan subunit synthesis | Peptidoglycan polymer (n-1 subunits) + H+ + Undecaprenyl-diphospho-N-acetylmuramoyl-(N-acetylglucosamine)-L-ala-D-glu-meso-2,6-diaminopimeloyl-D-ala-D-ala => Peptidoglycan polymer (n subunits) + CO2 + Undecaprenyl diphosphate | cytoplasm | - | Paeniclostridium_sordellii_W2967__.RAST.CDS.1560 or Paeniclostridium_sordellii_W2967__.RAST.CDS.2805 or Paeniclostridium_sordellii_W2967__.RAST.CDS.792 | -
UDCPDP: undecaprenyl-diphosphatase | H2O + Undecaprenyl diphosphate => H+ + phosphate + Undecaprenyl phosphate | cytoplasm | 3.6.1.27 | Paeniclostridium_sordellii_W2967__.RAST.CDS.1455 | -
TECAGE: Teichoic acid glucose substituted export | Peptidoglycan polymer (n-1 subunits) + Prenol-45n teichoic acid-glucose substituted <=> glycerol teichoic acid (n=45), linked, glucose substituted + Undecaprenyl phosphate | cytoplasm | - | - | -
TECAUE: Teichoic acid unsubstituted export | Peptidoglycan polymer (n-1 subunits) + Prenol-45n teichoic acid <=> glycerol teichoic acid (n=45), linked, unsubstituted + Undecaprenyl phosphate | cytoplasm | - | - | -
PGPGT: Polyglycerol-phosphate alpha-glucosyltransferase | Prenol-45n teichoic acid + 45 UDPglucose <=> 45 H+ + Prenol-45n teichoic acid-glucose substituted + 45 UDP | cytoplasm | - | - | -
G1PACT: glucosamine-1-phosphate N-acetyltransferase | Acetyl-CoA + D-Glucosamine 1-phosphate => N-Acetyl-D-glucosamine 1-phosphate + CoA + H+ | cytoplasm | 2.3.1.157 | Paeniclostridium_sordellii_W2967__.RAST.CDS.3260 and Paeniclostridium_sordellii_W2967__.RAST.CDS.3260 | -
HBCD: 3-hydroxybutyryl-CoA dehydrogenase | 3-hydroxyadipyl-CoA + NAD+ => 2 H+ + NADH + 3-Oxoadipyl-CoA | cytoplasm | 1.1.1.157 | - | -
HDG3PACT: Hexadecanoyl(palmitoyl)-glycerol-3-phosphate O-acyltransferase | Glycerol 3-phosphate + fa6coa,Iso-C16:0 CoA Isohexadecanoyl-CoA <=> 1-hexadecanoyl-sn-glycerol 3-phosphate + CoA | cytoplasm | - | Paeniclostridium_sordellii_W2967__.RAST.CDS.1937 and Paeniclostridium_sordellii_W2967__.RAST.CDS.1990 | -
PGAMT: phosphoglucosamine mutase | D-Glucosamine 1-phosphate <=> D-Glucosamine 6-phosphate | cytoplasm | 5.4.2.10 | Paeniclostridium_sordellii_W2967__.RAST.CDS.2960 | -
SGAT: Stearoyl-glycerol-3-phosphate O-acyltransferase | Glycerol 3-phosphate + Stearoyl-CoA (n-C18:0CoA) => 1-octadecanoyl-sn-glycerol 3-phosphate + CoA | cytoplasm | - | Paeniclostridium_sordellii_W2967__.RAST.CDS.1990 and Paeniclostridium_sordellii_W2967__.RAST.CDS.1937 | -
TDG3PACT: Tetradecanoyl-CoA(myristoyl)-glycerol-3-phosphate O-acyltransferase | Glycerol 3-phosphate + Tetradecanoyl-CoA (n-C14:0CoA) <=> 1-tetradecanoyl-sn-glycerol 3-phosphate + CoA | cytoplasm | - | Paeniclostridium_sordellii_W2967__.RAST.CDS.1990 and Paeniclostridium_sordellii_W2967__.RAST.CDS.1937 | -
TECA3S140: Myristoyl-lipoteichoic acid synthesis n=24 unlinked D-alanine substituted | 24 D-alanine + 24 ATP + Myristoyllipoteichoic acid (n=24), linked, unsubstituted => 24 AMP + 24 H2O + Myristoyllipoteichoic acid (n=24), linked, D-alanine substituted + 24 Diphosphate | cytoplasm | - | Paeniclostridium_sordellii_W2967__.RAST.CDS.1514 | -
TECA3S160: Palmitoyl-lipoteichoic acid synthesis n=24 unlinked D-alanine substituted | 24 D-alanine + 24 ATP + Palmitoyllipoteichoic acid (n=24), linked, unsubstituted => 24 AMP + 24 H2O + Palmitoyllipoteichoic acid (n=24), linked, D-alanine substituted + 24 Diphosphate | cytoplasm | - | Paeniclostridium_sordellii_W2967__.RAST.CDS.1514 | -
TECA3S180: Stearoyl-lipoteichoic acid synthesis n=24 unlinked D-alanine substituted | 24 D-alanine + 24 ATP + Stearoyllipoteichoic acid (n=24), linked, unsubstituted => 24 AMP + 24 H2O + 24 Diphosphate + Stearoyllipoteichoic acid (n=24), linked, D-alanine substituted | cytoplasm | - | Paeniclostridium_sordellii_W2967__.RAST.CDS.1514 | -
TECA3SAI15: Anteisopentadecanoyl-lipoteichoic acid synthesis n=24 unlinked D-alanine substituted | Anteisopentadecanoyllipoteichoic acid (n=24), linked, unsubstituted + 24 D-alanine + 24 ATP => Anteisopentadecanoyllipoteichoic acid (n=24), linked, D-alanine substituted + 24 AMP + 24 H2O + 24 Diphosphate | cytoplasm | - | Paeniclostridium_sordellii_W2967__.RAST.CDS.1514 | -
TECA3SAI17: Anteisoheptadecanoyl-lipoteichoic acid synthesis n=24 unlinked D-alanine substituted | Anteisoheptadecanoyllipoteichoic acid (n=24), linked, unsubstituted + 24 D-alanine + 24 ATP => Anteisoheptadecanoyllipoteichoic acid (n=24), linked, D-alanine substituted + 24 AMP + 24 H2O + 24 Diphosphate | cytoplasm | - | Paeniclostridium_sordellii_W2967__.RAST.CDS.1514 | -
TECA3SI14: Isotetradecanoyl-lipoteichoic acid synthesis n=24 unlinked D-alanine substituted | 24 D-alanine + 24 ATP + Isotetradecanoyllipoteichoic acid (n=24), linked, unsubstituted => 24 AMP + 24 H2O + Isotetradecanoyllipoteichoic acid (n=24), linked, D-alanine substituted + 24 Diphosphate | cytoplasm | - | Paeniclostridium_sordellii_W2967__.RAST.CDS.1514 | -
TECA3SI15: Isopentadecanoyl-lipoteichoic acid synthesis n=24 unlinked D-alanine substituted | 24 D-alanine + 24 ATP + Isopentadecanoyllipoteichoic acid (n=24), linked, unsubstituted => 24 AMP + 24 H2O + Isopentadecanoyllipoteichoic acid (n=24), linked, D-alanine substituted + 24 Diphosphate | cytoplasm | - | Paeniclostridium_sordellii_W2967__.RAST.CDS.1514 | -
TECA3SI16: Isohexadecanoyl-lipoteichoic acid synthesis n=24 unlinked D-alanine substituted | 24 D-alanine + 24 ATP + Isohexadecanoyllipoteichoic acid (n=24), linked, unsubstituted => 24 AMP + 24 H2O + Isohexadecanoyllipoteichoic acid (n=24), linked, D-alanine substituted + 24 Diphosphate | cytoplasm | - | Paeniclostridium_sordellii_W2967__.RAST.CDS.1514 | -
TECA3SI17: Isoheptadecanoyl-lipoteichoic acid synthesis n=24 unlinked D-alanine substituted | 24 D-alanine + 24 ATP + Isoheptadecanoyllipoteichoic acid (n=24), linked, unsubstituted => 24 AMP + 24 H2O + Isoheptadecanoyllipoteichoic acid (n=24), linked, D-alanine substituted + 24 Diphosphate | cytoplasm | - | Paeniclostridium_sordellii_W2967__.RAST.CDS.1514 | -
UAPGR: UDP-N-acetylenolpyruvoylglucosamine reductase | H+ + NADPH + UDP-N-acetyl-3-O-(1-carboxyvinyl)-D-glucosamine => NADP+ + UDP-N-acetylmuramate | cytoplasm | 1.1.1.158 | Paeniclostridium_sordellii_W2967__.RAST.CDS.2668 | -
UAMAS: UDP-N-acetylmuramoyl-L-alanine synthetase | L-alanine + ATP + UDP-N-acetylmuramate => ADP + H+ + phosphate + UDP-N-acetylmuramoyl-L-alanine | cytoplasm | 6.3.2.8 | Paeniclostridium_sordellii_W2967__.RAST.CDS.3263 | -
UAMAGS: UDP-N-acetylmuramoyl-L-alanyl-D-glutamate synthetase | ATP + D-Glutamate + UDP-N-acetylmuramoyl-L-alanine => ADP + H+ + phosphate + UDP-N-acetylmuramoyl-L-alanyl-D-glutamate | cytoplasm | 6.3.2.9 | Paeniclostridium_sordellii_W2967__.RAST.CDS.1914 | -
UAAGDS: UDP-N-acetylmuramoyl-L-alanyl-D-glutamyl-meso-2,6-diaminopimelate synthetase | meso-2,6-Diaminoheptanedioate + ATP + UDP-N-acetylmuramoyl-L-alanyl-D-glutamate => ADP + H+ + phosphate + UDP-N-acetylmuramoyl-L-alanyl-D-gamma-glutamyl-meso-2,6-diaminopimelate | cytoplasm | 6.3.2.13 | Paeniclostridium_sordellii_W2967__.RAST.CDS.1902 | -
UGMDDS: UDP-N-acetylmuramoyl-L-alanyl-D-glutamyl-meso-2,6-diaminopimeloyl-D-alanyl-D-alanine synthetase | D-Alanyl-D-alanine + ATP + UDP-N-acetylmuramoyl-L-alanyl-D-gamma-glutamyl-meso-2,6-diaminopimelate => ADP + H+ + phosphate + UDP-N-acetylmuramoyl-L-alanyl-D-glutamyl-meso-2,6-diaminopimeloyl-D-alanyl-D-alanine | cytoplasm | 6.3.2.15 | - | -
UDCPDPS: Undecaprenyl diphosphate synthase | Farnesyl diphosphate + 8 Isopentenyl diphosphate => 8 Diphosphate + Undecaprenyl diphosphate | cytoplasm | 2.5.1.31 | Paeniclostridium_sordellii_W2967__.RAST.CDS.1869 or Paeniclostridium_sordellii_W2967__.RAST.CDS.2313 | -
URFGTT | 2-Octaprenyl-6-methoxy-1,4-benzoquinone + S-Adenosyl-L-methionine => 2-Octaprenyl-3-methyl-6-methoxy-1,4-benzoquinone + S-Adenosyl-L-homocysteine + H+ | cytoplasm | 2.1.1.- | Paeniclostridium_sordellii_W2967__.RAST.CDS.1625 | -